Organism: Oryza brachyantha
Source: PlantRegMap
Method: promoter motif matches that lie in conserved elements or pass the FunTFBS conservation filter

Targets with a functional binding site (FunTFBS) (13):
OB11G10290, OB02G15780, OB12G19520, OB08G21750, OB0167G10020, OB05G22600, OB11G18910, OB04G21690, OB02G28720, OB04G21680, OB05G30760, OB01G51810, OB11G10980

Targets with a motif in a conserved element (86):
OB03G12080, OB07G23640, OB04G12520, OB03G46560, OB10G26750, OB04G18980, OB02G18600, OB01G22260, OB02G36250, OB08G27190, EPlOBRG00000001888, OB04G26970, OB11G20270, OB05G13420, OB01G23290, OB05G23320, EPlOBRG00000001046, OB03G14270, OB01G54700, OB01G50690, OB10G25490, OB01G23570, OB02G31950, OB01G54690, EPlOBRG00000001809,
OB07G12540, OB10G25980, OB06G12180, OB01G20420, OB04G31120, OB12G13720, OB08G27410, OB04G34480, EPlOBRG00000001791, OB06G29280, OB03G47750, OB06G32180, OB02G33750, OB03G42110, OB10G13390, OB05G29520, OB09G26940, OB02G40940, OB08G19980, OB02G10910, EPlOBRG00000001796, OB03G20950, OB01G44370, EPlOBRG00000001755, EPlOBRG00000000054,
OB04G21960, OB12G17990, OB08G11620, OB05G28820, OB05G12360, OB05G22050, EPlOBRG00000001045, OB11G16360, OB09G27190, OB02G45470, OB05G33420, OB03G11230, OB12G14180, OB12G10040, OB05G12280, EPlOBRG00000001792, OB03G24960, OB02G26380, OB01G18460, OB06G15740, OB01G21790, EPlOBRG00000001556, OB01G30730, OB08G23160, OB10G23190,
OB01G49120, EPlOBRG00000001727, OB02G33740, OB03G32820, OB12G20670, EPlOBRG00000000791, OB04G33100, OB06G16610, OB11G17490, OB03G11220, OB06G32650

Regulon: OB01G47470 targets
